Pathway: Acarbose and validamycin biosynthesis - Draconibacterium halophilum
KEGG pathway drc00525
Organism: Draconibacterium halophilum (Prokaryotes > Bacteria > Bacteroidota > Draconibacterium)
The steps and any description are KEGG's general ones. This genome's genes are matched to them by orthology.
Only part of this genome's gene assignments is listed here.
Class: Metabolism > Biosynthesis of other secondary metabolites

## Reactions
D-Glucose 1-phosphate => dTDP-glucose. dTTP + D-Glucose 1-phosphate <=> Diphosphate + dTDP-glucose (R02328, EC 2.7.7.24). Catalysed by glucose-1-phosphate thymidylyltransferase: rfbA (G0Q07_08685).
dTDP-glucose => dTDP-4-oxo-6-deoxy-D-glucose. dTDP-glucose <=> dTDP-4-oxo-6-deoxy-D-glucose + H2O (R06513, EC 4.2.1.46). Catalysed by dTDP-glucose 4,6-dehydratase: rfbB (G0Q07_03585).
